Carbohydrate-active enzymes of one genome, by CAZy family (locus or protein name [GenBank protein]).
Glycoside Hydrolases (GH) in 30 proteins; GlycosylTransferases (GT) in 24 proteins; Carbohydrate Esterases (CE) in 2 proteins; Auxiliary Activitys (AA) in 1 proteins; Carbohydrate-Binding Modules (CBM) in 14 proteins

GH1 (1): JV210_12910 [QWK94423.1]
GH2 (1): JV210_06310 [QWK95684.1]
GH3 (1): JV210_07700 (NagZ) [QWK93505.1]
GH8 (1): JV210_00105 (BcsZ) [QWK94584.1]
GH9 (1): JV210_02115 [QWK94945.1]
GH13 (2): JV210_06995 (TreC) [QWK93383.1]; JV210_05930 [QWK95615.1]
GH18+CBM5+CBM5 (1): JV210_10270 [QWK93971.1]
GH18+CBM5+CBM73 (1): JV210_03275 [QWK95133.1]
GH19+CBM5 (1): JV210_06980 (fragment) [QWK95798.1]
GH20 (2): JV210_02105 [QWK94943.1]; JV210_09500 [QWK93842.1]
GH23 (4): JV210_11015 (MltC) [QWK94101.1]; JV210_02560 (MltF) [QWK95019.1]; JV210_06395 [QWK95701.1]; JV210_02255 (SltY) [QWK94966.1]
GH23+CBM50+CBM50+CBM50 (1): JV210_02295 [QWK94974.1]
GH63 (1): JV210_03110 (YgjK) [QWK95750.1]
GH73 (1): JV210_03480 (FlgJ) [QWK95172.1]
GH94 (1): JV210_02100 [QWK94942.1]
GH102 (1): JV210_10495 (MltA) [QWK95831.1]
GH103 (1): JV210_09080 [QWK93760.1]
GHnc (5): JV210_05420 [QWK95519.1]; JV210_06355 [QWK95693.1]; JV210_04085 [QWK95280.1]; JV210_04300 [QWK95317.1]; JV210_07750 (MltG) [QWK93515.1]
GT1 (1): JV210_11635 [QWK94203.1]
GT2 (3): JV210_12810 [QWK94405.1]; JV210_00115 (BcsA) [QWK94585.1]; JV210_04360 [QWK95329.1]
GT4 (4): JV210_12800 [QWK94404.1]; JV210_04370 [QWK95331.1]; JV210_04365 [QWK95330.1]; JV210_12780 [QWK94401.1]
GT9 (3): JV210_12775 (RfaC) (fragment) [QWK94400.1]; JV210_12795 (RfaQ) [QWK94403.1]; JV210_12770 (RfaF) [QWK94399.1]
GT19 (1): JV210_10775 (LpxB) [QWK94058.1]
GT26 (1): JV210_13355 (RffM) [QWK94497.1]
GT28 (1): JV210_01580 (MurG) [QWK94854.1]
GT30 (1): JV210_12815 (WaaA) [QWK94406.1]
GT51 (3): JV210_00780 (MrcA) [QWK94707.1]; JV210_01860 (MrcB) [QWK94902.1]; JV210_02285 (MtgA) [QWK94972.1]
GT56 (1): JV210_13365 [QWK94499.1]
GT84+GH189+GH94 (1): JV210_02870 [QWK95075.1]
GT104 (1): JV210_07580 (EarP) [QWK93483.1]
GT119 (2): JV210_09655 (MrdB) [QWK93862.1]; JV210_01575 (FtsW) [QWK94853.1]
GT120 (1): JV210_13360 (WzyE) [QWK94498.1]
CE9 (1): JV210_09515 (NagA) [QWK93845.1]
CE11 (1): JV210_01610 (LpxC) [QWK94859.1]
AA10+CBM73 (1): JV210_03270 (GbpA) [QWK95132.1]
CBM5+CBM73 (1): JV210_03280 [QWK95134.1]
CBM5+GH18+CBM5 (1): JV210_02695 [QWK95041.1]
CBM50 (2): JV210_10125 (NlpD) [QWK93944.1]; JV210_01175 [QWK94780.1]
CBM50+CBM50+CBM50+CBM50 (1): JV210_12080 [QWK94287.1]
CBM73 (2): JV210_03285 [QWK95135.1]; JV210_05045 [QWK95453.1]

This is Plesiomonas shigelloides Colony20.